Triacylglycerol biosynthesis in Streptomyces mutabilis

Class: Glycerolipid metabolism. Proteins placed by automatic annotation (unreviewed entries).

Member: diacylglycerol O-acyltransferase (EC 2.3.1.20). Genes: FM21_35345 (A0A086MQT3)
  an acyl-CoA + a 1,2-diacyl-sn-glycerol = a triacyl-sn-glycerol + CoA [RHEA:10868]
